Organism: Mycobacterium angelicum. Proteins placed by automatic annotation (unreviewed entries).

Other members. Genes: pafA (BST12_22675, A0A1W9ZH76)

Pathway: protein pupylation (protein modification) in Mycobacterium angelicum.
